Lipoprotein biosynthesis (signal peptide cleavage) in Allobosea psychrotolerans

Class: Protein modification. Proteins placed by automatic annotation (unreviewed entries).

Other members. Genes: lspA (CYD53_11195, A0A2S4M4H4)
